# Secondary metabolism > terpenoids > methylerythritol phosphate (MEP) pathway > 1-deoxy-d-xylulose 5-phosphate import

Organism: Phyllostachys edulis
Source: MapMan bin assignment (PLAZA 5.0)

Secondary metabolism > terpenoids > methylerythritol phosphate (MEP) pathway > 1-deoxy-d-xylulose 5-phosphate import > D-xylulose kinase (2):
PH02Gene27366, PH02Gene32487

Identifier: 9.1.2.1
Parent bin: Secondary metabolism > terpenoids > methylerythritol phosphate (MEP) pathway
Child terms with annotated genes: Secondary metabolism > terpenoids > methylerythritol phosphate (MEP) pathway > 1-deoxy-d-xylulose 5-phosphate import > D-xylulose kinase (2)
